A KEGG organism pathway
Organism: Phaethon lepturus (White-tailed tropicbird) (Eukaryotes > Animals > Birds > other Neoaves)
Genes are placed on KEGG's reference pathway by orthology. The organism may not use every step.

[Reactions]
- UDP-alpha-D-galactose + Procollagen 5-hydroxy-L-lysine <=> UDP + 5-(D-Galactosyloxy)-L-lysine-procollagen (R03380, EC 2.4.1.50). Catalysed by collagen beta-1,O-galactosyltransferase: 104628523.
- UDP-N-acetyl-D-galactosamine + [Protein]-L-serine <=> UDP + Tn antigen (R05907, EC 2.4.1.41). Catalysed by polypeptide N-acetylgalactosaminyltransferase: GALNT11 (104623654), GALNT18 (104620494), 104624161, GALNT2 (104621217), 104627455, GALNT16 (104627456), GALNT9 (104627511), GALNT15 (104622129), GALNT4 (104618902), GALNTL6 (104622577), 104622821, GALNT3 (104619399), GALNT7 (104619810).
- UDP-D-galactose + Tn antigen <=> UDP + Thomsen-Friedenreich antigen (R05908, EC 2.4.1.122). Catalysed by glycoprotein-N-acetylgalactosamine 3-beta-galactosyltransferase: C1GALT1 (104621831); C1GALT1-specific chaperone 1: C1GALT1C1 (104614025).
- Dolichyl phosphate D-mannose + [Protein]-L-serine <=> Dolichyl phosphate + G13027 (R07620, EC 2.4.1.109). Catalysed by dolichyl-phosphate-mannose-protein mannosyltransferase: POMT1 (104619027).
- UDP-D-xylose + G13051 <=> UDP + G03532 (R09290, EC 2.4.2.42). Catalysed by UDP-D-xylose:beta-D-glucoside alpha-1,3-D-xylosyltransferase: GXYLT2 (104616451), GXYLT1 (104617200).
- GDP-L-fucose + [Protein]-L-serine <=> GDP + G13052 (R09295, EC 2.4.1.221). Catalysed by peptide-O-fucosyltransferase: POFUT2 (104615110), POFUT1 (104613955).
- UDP-N-acetyl-D-glucosamine + G13052 <=> UDP + G13053 (R09296, EC 2.4.1.222). Catalysed by fringe: LFNG (104626940), MFNG (104622433), RFNG (104615066).
- CMP-N-acetylneuraminate + G13054 <=> CMP + G05914 (R09297, EC 2.4.3.6). Catalysed by N-acetyllactosaminide alpha-2,3-sialyltransferase (sialyltransferase 6): 104627116.
- CMP-N-acetylneuraminate + G13054 <=> CMP + G10982 (R09298, EC 2.4.3.1). Catalysed by beta-galactoside alpha-2,6-sialyltransferase (sialyltransferase 1): 104618677; beta-galactoside alpha-2,6-sialyltransferase (sialyltransferase 2): ST6GAL2 (104619275).
- UDP-D-galactose + G13053 <=> UDP + G13054 (R09299, EC 2.4.1.-). Catalysed by beta-1,4-galactosyltransferase 1: B4GALT1 (104625205); beta-1,4-galactosyltransferase 2: B4GALT2 (104628360); beta-1,4-galactosyltransferase 3: 104616697, B4GALT3 (104627641).
- UDP-N-acetyl-D-glucosamine + [Protein]-L-serine <=> UDP + G12573 (R09304, EC 2.4.1.255). Catalysed by protein O-GlcNAc transferase: OGT (104613810); EGF domain-specific O-GlcNAc transferase: EOGT (104616881).
- UDP-D-glucose + [Protein]-L-serine <=> UDP + G13051 (R09315, EC 2.4.1.376). Catalysed by EGF-domain serine glucosyl/xylosyltransferase: POGLUT1 (104614461).
- UDP-D-glucose + G13052 <=> UDP + G10981 (R09316, EC 2.4.1.-). Catalysed by UDP-glucose:O-linked fucose beta-1,3-glucosyltransferase: B3GLCT (104615019).
- UDP-D-xylose + G03532 <=> UDP + G10913 (R12637, EC 2.4.2.62). Catalysed by xylosyl alpha-1,3-xylosyltransferase: XXYLT1 (104626926).

Name of this pathway: Other types of O-glycan biosynthesis - Phaethon lepturus (White-tailed tropicbird)
KEGG pathway plet00514
Class: Metabolism > Glycan biosynthesis and metabolism
